A KEGG organism pathway
Organism: Piliocolobus tephrosceles (Ugandan red Colobus) (Eukaryotes > Animals > Mammals > Primates)
Genes are placed on KEGG's reference pathway by orthology. The organism may not use every step.

## Interactions and regulation (reference wiring, genes placed by orthology)
  CALM3 group (CALM3, CALML6, CALM1, CALML4, CALM2, CALML3, CALML5, 111527468 [CALM], 111540495 [CALM], 111549204 [CALM], 111552555 [CALM], 111552915 [CALM], 111553144 [CALM], 111554058 [CALM]) binds MYO3B/MYO3A.
  MYO3B/MYO3A binds ACTB group (ACTB, ACTG1, 111526135 [ACTB_G1], 111533492 [ACTB_G1], 111546247 [ACTB_G1], 111552124 [ACTB_G1], 113225257 [ACTB_G1]).
  GNG13/111543374 [GNAQ] activates PLCB3 group (PLCB3, PLCB2, PLCB4, PLCB1).
  PLCB3 group activates Diacylglycerol and D-myo-Inositol 1,4,5-trisphosphate.
  Diacylglycerol activates PRKCA.
  PRKCA activates TRPC4 by phosphorylation.
  D-myo-Inositol 1,4,5-trisphosphate activates ITPR1.
  Arachidonate activates TRPC4.
  Calcium cation activates PRKCA.
  Calcium cation binds CALM3 group.
  Calcium cation acts indirectly on TRPC4.

## Genes
  GRK2 (111522233): beta-adrenergic receptor kinase 1 [K00910; EC 2.7.11.15]
  GRK3 (111525328): beta-adrenergic receptor kinase 2 isoform X1 [K00910; EC 2.7.11.15]
  CALM3 (111520111): calmodulin-3 isoform X2 [K02183]
  111527468: calmodulin-like [K02183]
  CALML6 (111533474): calmodulin-like protein 6 [K02183]
  CALM1 (111538211): calmodulin-1 [K02183]
  111540495: calmodulin [K02183]
  CALML4 (111548339): LOW QUALITY PROTEIN: calmodulin-like protein 4 [K02183]
  111549204: calmodulin-alpha-like [K02183]
  CALM2 (111550424): calmodulin-2 [K02183]
  111552555: calmodulin-like [K02183]
  111552915: calmodulin-like [K02183]
  111553144: calmodulin-alpha-like [K02183]
  111554058: calmodulin-like [K02183]
  CALML3 (111554863): calmodulin-like protein 3 [K02183]
  CALML5 (111554874): calmodulin-like protein 5 [K02183]
  PRKCA (111542503): protein kinase C alpha type isoform X1 [K02677; EC 2.7.11.13]
  CAMK2G (111537843): calcium/calmodulin-dependent protein kinase type II subunit gamma isoform X1 [K04515; EC 2.7.11.17]
  CAMK2D (111547908): calcium/calmodulin-dependent protein kinase type II subunit delta isoform X1 [K04515; EC 2.7.11.17]
  CAMK2B (111552236): calcium/calmodulin-dependent protein kinase type II subunit beta isoform X1 [K04515; EC 2.7.11.17]
  CAMK2A (111552636): calcium/calmodulin-dependent protein kinase type II subunit alpha isoform X1 [K04515; EC 2.7.11.17]
  GNG13 (111524122): guanine nucleotide-binding protein G(I)/G(S)/G(O) subunit gamma-13 [K04547]
  111543374: guanine nucleotide-binding protein G(q) subunit alpha [K04634]
  ITPR1 (111546970): inositol 1,4,5-trisphosphate receptor type 1 isoform X1 [K04958]
  TRPC4 (111540409): short transient receptor potential channel 4 isoform X1 [K04967]
  111526135: actin, cytoplasmic 2-like [K05692]
  ACTB (111530610): actin, cytoplasmic 1 [K05692]
  111533492: actin, cytoplasmic 1 [K05692]
  ACTG1 (111542306): actin, cytoplasmic 2 [K05692]
  111546247: actin, cytoplasmic 1-like [K05692]
  111552124: actin, cytoplasmic 2 [K05692]
  113225257: actin, cytoplasmic 2 [K05692]
  PLCB3 (111522292): 1-phosphatidylinositol 4,5-bisphosphate phosphodiesterase beta-3 [K05858; EC 3.1.4.11]
  PLCB2 (111524236): 1-phosphatidylinositol 4,5-bisphosphate phosphodiesterase beta-2 isoform X1 [K05858; EC 3.1.4.11]
  PLCB4 (111546451): 1-phosphatidylinositol 4,5-bisphosphate phosphodiesterase beta-4 [K05858; EC 3.1.4.11]
  PLCB1 (111546452): 1-phosphatidylinositol 4,5-bisphosphate phosphodiesterase beta-1 isoform X1 [K05858; EC 3.1.4.11]
  MYO3B (111522155): myosin-IIIb isoform X1 [K08834; EC 2.7.11.1]
  MYO3A (111528169): myosin-IIIa [K08834; EC 2.7.11.1]
  DAGLA (111524335): sn1-specific diacylglycerol lipase alpha isoform X1 [K13806; EC 3.1.1.116]
  DAGLB (111530501): sn1-specific diacylglycerol lipase beta isoform X1 [K13806; EC 3.1.1.116]
  PPEF2 (111524581): serine\/threonine-protein phosphatase with EF-hands 2 [K13807; EC 3.1.3.16]
  PPEF1 (111531702): serine\/threonine-protein phosphatase with EF-hands 1 [K13807; EC 3.1.3.16]

The pathway described above: Phototransduction - fly - Piliocolobus tephrosceles (Ugandan red Colobus)
KEGG pathway pteh04745
Class: Organismal Systems > Sensory system
